Organism: Bacillus zhangzhouensis. Proteins placed by automatic annotation (unreviewed entries).

Sub-pathway: IMP from hypoxanthine
Step 1 of 1: hypoxanthine phosphoribosyltransferase (EC 2.4.2.8). Genes: BA70_13030 (A0A081L6Q9)
  GMP + diphosphate = guanine + 5-phospho-alpha-D-ribose 1-diphosphate [RHEA:25424]
  IMP + diphosphate = hypoxanthine + 5-phospho-alpha-D-ribose 1-diphosphate [RHEA:17973]

Pathway: IMP biosynthesis via salvage pathway (purine metabolism) in Bacillus zhangzhouensis.
